MapMan bin: Coenzyme metabolism > chlorophyll metabolism > chlorophyll biosynthesis > Mg-protoporphyrin IX monomethylester cyclase complex
Species: Sequoiadendron giganteum
Database: MapMan bin assignment (PLAZA 5.0)
Identifier: 7.13.1.3
Parent bin: Coenzyme metabolism > chlorophyll metabolism > chlorophyll biosynthesis
Child terms with annotated genes: Coenzyme metabolism > chlorophyll metabolism > chlorophyll biosynthesis > Mg-protoporphyrin IX monomethylester cyclase complex > catalytic component CRD1 (1); Coenzyme metabolism > chlorophyll metabolism > chlorophyll biosynthesis > Mg-protoporphyrin IX monomethylester cyclase complex > scaffolding component LCAA (1)

Coenzyme metabolism > chlorophyll metabolism > chlorophyll biosynthesis > Mg-protoporphyrin IX monomethylester cyclase complex > catalytic component CRD1 (1):
SEGI_29193

Coenzyme metabolism > chlorophyll metabolism > chlorophyll biosynthesis > Mg-protoporphyrin IX monomethylester cyclase complex > scaffolding component LCAA (1):
SEGI_40201
